Organism: Sus scrofa

Ligands in cell-cell communication lists:
1. CLEC4G: listed by ConnectomeDB2025; inferred from the human pair; PMID 24769443
2. FGL1: listed by ConnectomeDB2025; inferred from the human pair; PMID 30580966
3. LGALS3: listed by ConnectomeDB2025; inferred from the human pair; PMID 25691328
4. SNCA (Alpha-synuclein): listed by ConnectomeDB2025; inferred from the human pair; PMID 27708076

Receptor: LAG3